Organism: Glycine max
Source: MapMan bin assignment (MapMan store resource 533)

Genes assigned to this bin (6):
LOC100789357 LOC100780095 LOC100784315 LOC100793573 LOC100799304 LOC100784848

MapMan bin: Protein modification > phosphorylation > CMGC protein kinase superfamily > CK-II protein kinase heterodimer > regulatory subunit beta
Identifier: 18.4.3.9.2
Parent bin: Protein modification > phosphorylation > CMGC protein kinase superfamily > CK-II protein kinase heterodimer
